Regulatory network of nutrient accumulation

Organism: Arachis hypogaea
Source: Plant Reactome R-AHY-9626305

Inferred computationally, by protein orthology, from the curated rice pathway; names of forms and residue numbers follow that pathway's proteins.

Parent pathway: Seed development
Contains the pathways:
- Starch biosynthesis

Steps (the source gives no order; links and order are inferred where one step's product is used by another):

(1) Physical interaction of GPA3 with VPS9A
Equation: Homologues of GPA3 [trans-Golgi network membrane] + Homologues of VPS9a [cytosol] => GPA3-VPS9a complex [trans-Golgi network membrane]
Where:
  Homologues of GPA3 = any of LOC112711558, LOC112775422
  Homologues of VPS9a = any of LOC112764955, LOC112706124
  GPA3-VPS9a complex = complex of Homologues of GPA3, Homologues of VPS9a
Leads to: step 2, step 3

(2) Conversion of Rab5a:GDP into Rab5a:GTP
Equation: Rab5a:GDP [Golgi-associated vesicle] + GTP [cytosol] => Rab5a:GTP [Golgi-associated vesicle] + GDP [cytosol]
Activated by: GPA3-VPS9a complex [trans-Golgi network membrane]
Where:
  Rab5a:GDP = complex of Homologues of Rab5a, GDP
  Homologues of Rab5a = any of LOC112765158, LOC112791692, LOC112733790, LOC112702605
  Rab5a:GTP = complex of Homologues of Rab5a, GTP
Leads to: step 3

(3) Physical interaction of GPA3 with Rab5a via VPS9a
Equation: GPA3-VPS9a complex [trans-Golgi network membrane] + Rab5a:GTP [Golgi-associated vesicle] => GPA3-VPS9a-Rab5a:GTP [Golgi-associated vesicle]
Where:
  GPA3-VPS9a-Rab5a:GTP = complex of GPA3-VPS9a complex, Rab5a:GTP

(4) Synthesis of highly branched alpha-glucan
Equation: a 1,4-alpha-D-glucan => a 1,4-alpha-D-glucan
Location: plastid stroma
Catalyst: BE, 1,4-alpha-glucan branching enzyme activity (EC 2.4.1.18)
Where:
  a 1,4-alpha-D-glucan = (1->4)-alpha-D-glucan
  BE = any of LOC112766166, Homologues of SBEIII
  Homologues of SBEIII = any of arahy.Tifrunner.gnm2.ann2.Ah12g465000, arahy.Tifrunner.gnm2.ann2.Ah02g396800, LOC112754475, LOC112696663
Leads to: step 7, step 5

(5) Synthesis of amylose
Equation: ADP-alpha-D-glucose + a 1,4-alpha-D-glucan => ADP + amylose
Location: plastid stroma
Catalyst: Homologues of WAXY, alpha-1,4-glucan glucosyltransferase (NDP-glucose donor) activity (EC 2.4.1.242)
Where:
  ADP-alpha-D-glucose = ADP alpha-D-glucoside
  Homologues of WAXY = any of LOC112775088, LOC112726593, LOC112734421
Leads to: step 6

(6) Conversion of amylose to amylopectin
Equation: amylose => amylopectin
Location: plastid stroma

(7) Synthesis of amylopectin
Equation: a 1,4-alpha-D-glucan => amylopectin
Location: plastid stroma
Catalyst: Homologues of PUL, isoamylase activity (EC 3.2.1.68)
Where:
  Homologues of PUL = any of LOC112777041, LOC112711483

Members (sub-pathways included) (66): LOC112695643, LOC112696663, LOC112701761, LOC112702006, LOC112702605, LOC112703126, LOC112705556, LOC112705595, LOC112705751, LOC112705899, LOC112706124, LOC112706200, LOC112711483, LOC112711558, LOC112711701, LOC112716396, LOC112719776, LOC112720240, LOC112722904, LOC112722955, LOC112722959, LOC112726593, LOC112733790, LOC112734421, LOC112734548, LOC112736898, LOC112741194, LOC112741216, LOC112741992, LOC112750634, LOC112754475, LOC112757945, LOC112762564, LOC112764065, LOC112764955, LOC112765158, LOC112765404, LOC112766166, LOC112767439, LOC112775088, LOC112775422, LOC112777041, LOC112779774, LOC112788996, LOC112790249, LOC112791692, LOC112792340, LOC112795887, LOC112795889, LOC112795916, LOC112796705, LOC112797798, LOC112802608, arahy.Tifrunner.gnm2.ann2.Ah01g082600, arahy.Tifrunner.gnm2.ann2.Ah01g375500, arahy.Tifrunner.gnm2.ann2.Ah02g396800, arahy.Tifrunner.gnm2.ann2.Ah06g129600, arahy.Tifrunner.gnm2.ann2.Ah06g465200, arahy.Tifrunner.gnm2.ann2.Ah11g405700, arahy.Tifrunner.gnm2.ann2.Ah11g406200, arahy.Tifrunner.gnm2.ann2.Ah11g407200, arahy.Tifrunner.gnm2.ann2.Ah12g465000, arahy.Tifrunner.gnm2.ann2.Ah16g033600, arahy.Tifrunner.gnm2.ann2.Ah16g544700, arahy.Tifrunner.gnm2.ann2.Ah17g012800, arahy.Tifrunner.gnm2.ann2.Ah20g429800